Metabolic network rhea_COXBU of Coxiella burnetii (strain RSA 493 / Nine Mile phase I): one group of reactions.

- thioredoxin-dependent peroxiredoxin: [thioredoxin]-dithiol + a hydroperoxide <=> [thioredoxin]-disulfide + an alcohol + H2O [generic compartment 1]. Genes: bcp
- lipoyl-dependent peroxiredoxin: N(6)-[(R)-lipoyl]-L-lysyl-[lipoyl-carrier protein] + an alcohol + H2O <=> N(6)-[(R)-dihydrolipoyl]-L-lysyl-[lipoyl-carrier protein] + a hydroperoxide [generic compartment 1]. Genes: ahpD

Group: Oxidoreductases: acting on a peroxide as acceptor (EC 1.11)
